Organism: Triticum turgidum
Source: MapMan bin assignment (PLAZA 5.0)

Subunit alpha (5):
TRITD5Bv1G189480 TRITD5Av1G196200 TRITD4Av1G207380 TRITD5Bv1G252020 TRITD2Bv1G014390

Subunit beta (9):
TRITD2Av1G190550, TRITD2Bv1G156220, TRITD4Av1G254470, TRITD6Av1G001190, TRITD6Av1G005340, TRITD6Bv1G001980, TRITD6Bv1G002110, TRITD6Bv1G007360, TRITD7Av1G008550

MapMan bin: Photosynthesis > calvin cycle > ribulose-1,5-bisphosphat carboxylase/oxygenase (RuBisCo) activity > RuBisCo assembly > CPN60 chaperonin heterodimer
Identifier: 1.2.1.2.1
Parent bin: Photosynthesis > calvin cycle > ribulose-1,5-bisphosphat carboxylase/oxygenase (RuBisCo) activity > RuBisCo assembly
Child terms with annotated genes: Photosynthesis > calvin cycle > ribulose-1,5-bisphosphat carboxylase/oxygenase (RuBisCo) activity > RuBisCo assembly > CPN60 chaperonin heterodimer > subunit alpha (5); Photosynthesis > calvin cycle > ribulose-1,5-bisphosphat carboxylase/oxygenase (RuBisCo) activity > RuBisCo assembly > CPN60 chaperonin heterodimer > subunit beta (9)
